Organism: Zoysia japonica ssp. nagirizaki
Source: MapMan bin assignment (PLAZA 5.0)

Genes assigned to this bin (4):
Zjn_sc00030.1.g03110.1.sm.mkhc, Zjn_sc00051.1.g01440.1.sm.mkhc, Zjn_sc00001.1.g09760.1.sm.mkhc, Zjn_sc00060.1.g01630.1.sm.mkhc

MapMan bin: Protein biosynthesis > ribosome biogenesis > large ribosomal subunit (LSU) > LSU proteome > component RPL15
Identifier: 17.1.2.1.16
Parent bin: Protein biosynthesis > ribosome biogenesis > large ribosomal subunit (LSU) > LSU proteome
